Transport, Outer Membrane in Alicyclobacillus kakegawensis NBRC 103104
Subsystem of EMBL GEMs Alicyclobacillus kakegawensis NBRC 103104, a genome-scale metabolic model of Alicyclobacillus kakegawensis NBRC 103104. It holds 16 reactions and 2 genes.
The model file names no subsystems; reactions are grouped by the subsystem or pathway that their identifiers have in BiGG, VMH, KEGG or MetaCyc, so a group may be only a fragment of its pathway.

- 2-Dehydro-D-gluconate [extracellular space] ⇌ 2-Dehydro-D-gluconate [periplasm]. Ketogluconate transport via diffusion  extracellular to periplasm, no gene assigned.
- 3,4-Dihydroxybenzoate [extracellular space] ⇌ 3,4-Dihydroxybenzoate [periplasm]. 3,4DHBZt2, no gene assigned.
- 4-Hydroxybenzaldehyde [extracellular space] ⇌ 4-Hydroxybenzaldehyde [periplasm]. 4-hydroxybenzaldehyde transport via diffusion (extracellular to periplasm), encoded by WP_083521158.1.
- 4-Hydroxybenzoate [extracellular space] ⇌ 4-Hydroxybenzoate [periplasm]. 4-Hydroxybenzoate transport (extracellular), encoded by WP_083521158.1.
- Arsenate [extracellular space] ⇌ Arsenate [periplasm]. Arsenate transporter (extracellular to periplasm), encoded by WP_083521158.1.
- Butanol [extracellular space] ⇌ Butanol [periplasm]. Butanol transport via diffusion (extracellular to periplasm), encoded by WP_083521158.1.
- Benzyl alcohol [periplasm] ⇌ Benzyl alcohol [extracellular space]. Benzyl alcohol transport via diffusion (extraorganism to periplasm), encoded by WP_083521158.1.
- Benzoate [extracellular space] ⇌ Benzoate [periplasm]. Benzoate transport via diffusion (extracellular to periplasm), encoded by WP_083521158.1.
- Catechol [extracellular space] ⇌ Catechol [periplasm]. Catechol transport via diffusion  extracellular to periplasm, no gene assigned.
- Fe-enterobactin [extracellular space] + H+ [periplasm] → H+ [cytosol] + Fe-enterobactin [periplasm]. Fe-enterobactin transport via ton system (extracellular), no gene assigned.
- Guanine [extracellular space] ⇌ Guanine [periplasm]. Guanine transport via diffusion (extracellular to periplasm), encoded by WP_083521158.1.
- 4-Hydroxyphenylacetate [extracellular space] ⇌ 4-Hydroxyphenylacetate [periplasm]. 4-hydroxyphenylacetate transport via diffusion (extracellular to periplasm), encoded by WP_067933955.1.
- Isobutyrate [extracellular space] ⇌ Isobutyrate [periplasm]. Isobutyrate transport via diffusion (extracellular to periplasm), encoded by WP_083521158.1.
- Oxalate [extracellular space] ⇌ Oxalate [periplasm]. Oxalate:Formate antiporter (extracellular to periplasm), encoded by WP_083521158.1.
- P-methyltoluene [extracellular space] ⇌ P-methyltoluene [periplasm]. P Xylt1, no gene assigned.
- Toluene [extracellular space] ⇌ Toluene [periplasm]. Toluene  outer membrane porin transport, encoded by WP_083521158.1.